Insect hormone biosynthesis - Drosophila pseudoobscura
KEGG pathway dpo00981
Organism: Drosophila pseudoobscura (Eukaryotes > Animals > Insects > Diptera)
Derived from the reference map by orthology, which does not show that the pathway is active here.
Class: Metabolism > Metabolism of terpenoids and polyketides

## Molting hormone biosynthesis, insects, 2,22,25-trideoxyecdysone => ecdysone => 20-hydroxyecdysone (module M01013, complete in this genome)
1. 2,22,25-Trideoxyecdysone <=> 2,22-Dideoxyecdysone (R08133, EC 1.14.-.-). Catalysed by ecdysteroid 25-hydroxylase: phtm (4814243).
2. 2,22-Dideoxyecdysone => 2-Deoxyecdysone. 2,22-Dideoxyecdysone + Oxygen + 2 Reduced adrenal ferredoxin + 2 H+ <=> 2-Deoxyecdysone + 2 Oxidized adrenal ferredoxin + H2O (R08134, EC 1.14.15.44). Catalysed by 3-dehydro-2,22-dideoxyecdysone 22-hydroxylase: dib (4813322).
3. 2-Deoxyecdysone <=> Ecdysone (R08135, EC 1.14.-.-). Catalysed by ecdysteroid 2-hydroxylase: sad (4802798).
4. Ecdysone => 20-Hydroxyecdysone. Ecdysone + Reduced acceptor + Oxygen <=> 20-Hydroxyecdysone + Acceptor + H2O (R02374, EC 1.14.99.22). Catalysed by ecdysone 20-monooxygenase: shd (4813495).

## Juvenile hormone biosynthesis, insects, farnesyl-PP => juvenile hormone III (module M01047, partly present)
1. trans,trans-Farnesyl diphosphate => (2E,6E)-Farnesol. trans,trans-Farnesyl diphosphate + 2 H2O <=> (2E,6E)-Farnesol + 2 Orthophosphate (R08144, EC 3.1.3.-). Catalysed by farnesyl diphosphate phosphatase: 4814521, 4815379, 6901420.
2. (2E,6E)-Farnesol => 2-trans,6-trans-Farnesal. (2E,6E)-Farnesol + NADP+ <=> 2-trans,6-trans-Farnesal + NADPH + H+ (R03264, EC 1.1.1.216). Catalysed by NADP+-dependent farnesol dehydrogenase: 4800860, 4801930, Antdh (4814777), 4818162, 6897388, 6901602, 6902127, 6902279, 6902280.
3. 2-trans,6-trans-Farnesal => Farnesoic acid. 2-trans,6-trans-Farnesal + NAD+ + H2O <=> Farnesoic acid + NADH + H+ (R08146, EC 1.2.1.3). Catalysed by aldehyde dehydrogenase (NAD+): 4801126, 4818031, Aldh-III (6898694), 6903367.
4. Farnesoic acid => Methyl farnesoate. Farnesoic acid + S-Adenosyl-L-methionine <=> Methyl farnesoate + S-Adenosyl-L-homocysteine (R08147, EC 2.1.1.325). Catalysed by juvenile hormone-III synthase: jhamt (4817490).
5. Methyl farnesoate => Juvenile hormone III. Reaction R08148. No gene is listed for this step.
6. From the product of step 3: Farnesoic acid => Juvenile hormone III acid. Reaction R10925. No gene is listed for this step.
7. Juvenile hormone III acid => Juvenile hormone III. Juvenile hormone III acid + S-Adenosyl-L-methionine <=> Juvenile hormone III + S-Adenosyl-L-homocysteine (R08151, EC 2.1.1.325). Catalysed by juvenile hormone-III synthase: jhamt.

## Further reactions
Juvenile hormone III => Juvenile hormone III acid. Juvenile hormone III + H2O <=> Juvenile hormone III acid + Methanol (R08149, EC 3.1.1.59). Catalysed by juvenile-hormone esterase: Jhe (6899082).
Juvenile hormone III acid => (10S)-Juvenile hormone III acid diol. Juvenile hormone III acid + H2O <=> (10S)-Juvenile hormone III acid diol (R08152). Catalysed by juvenile hormone epoxide hydrolase: Jheh1 (4804056), Jheh3 (4804057), Jheh2 (4804058).
Juvenile hormone III => (10S)-Juvenile hormone III diol. Juvenile hormone III + H2O <=> (10S)-Juvenile hormone III diol (R08153). Catalysed by juvenile hormone epoxide hydrolase: Jheh1, Jheh3, Jheh2.
(10S)-Juvenile hormone III diol => (10S)-Juvenile hormone III acid diol. (10S)-Juvenile hormone III diol + H2O <=> (10S)-Juvenile hormone III acid diol + Methanol (R08150, EC 3.1.1.59). Catalysed by juvenile-hormone esterase: Jhe.
Ecdysone => 3-Dehydroecdysone. Ecdysone + Oxygen <=> 3-Dehydroecdysone + Hydrogen peroxide (R02373, EC 1.1.3.16). Catalysed by ecdysone oxidase: Eo (4816073).
20-Hydroxyecdysone <=> 20,26-Dihydroxyecdysone (R08143, EC 1.14.-.-). Catalysed by 26-hydroxylase: Cyp18a1 (4814417).
Cholesterol => 7-Dehydrocholesterol. Cholesterol + Oxygen + NADH + H+ <=> 7-Dehydrocholesterol + NAD+ + 2 H2O (R11007, EC 1.14.19.21). Catalysed by cholesterol 7-desaturase: nvd (26533291).
7-Dehydrocholesterol <=> 14alpha-Hydroxy-5beta-cholest-7-ene-3,6-dione (R08132). Catalysed by cytochrome P450 family 307 subfamily A: spok (26532957), spo (4813730).
14alpha-Hydroxy-5beta-cholest-7-ene-3,6-dione <=> 2,22-Dideoxy-3-dehydroecdysone (R08136, EC 1.14.-.-). Catalysed by ecdysteroid 25-hydroxylase: phtm.
2,22-Dideoxy-3-dehydroecdysone => 3-Dehydro-2-deoxyecdysone. 2,22-Dideoxy-3-dehydroecdysone + Oxygen + 2 Reduced adrenal ferredoxin + 2 H+ <=> 3-Dehydro-2-deoxyecdysone + 2 Oxidized adrenal ferredoxin + H2O (R08138, EC 1.14.15.44). Catalysed by 3-dehydro-2,22-dideoxyecdysone 22-hydroxylase: dib.
3-Dehydro-2-deoxyecdysone <=> 3-Dehydroecdysone (R08139, EC 1.14.-.-). Catalysed by ecdysteroid 2-hydroxylase: sad.
Cholesterol => 7-Dehydrocholesterol. Cholesterol + Oxygen + NADPH + H+ <=> 7-Dehydrocholesterol + NADP+ + 2 H2O (R11008, EC 1.14.19.21). Catalysed by cholesterol 7-desaturase: nvd.

## Modules complete in this genome
Molting hormone biosynthesis, insects, 2,22,25-trideoxyecdysone => ecdysone => 20-hydroxyecdysone (M01013)
